Pyridoxal 5'-phosphate biosynthesis in Choanephora cucurbitarum

Class: Cofactor biosynthesis. Proteins placed by automatic annotation (unreviewed entries).

Member: pyridoxal 5'-phosphate synthase (glutamine hydrolyzing) (EC 4.3.3.6). Genes: PDX1_1 (A0J61_01343, A0A1C7NNM2)
  aldehydo-D-ribose 5-phosphate + D-glyceraldehyde 3-phosphate + L-glutamine = pyridoxal 5'-phosphate + L-glutamate + phosphate + 3 H2O + H(+) [RHEA:31507]
